Other glycan degradation - Sphingobacterium mizutaii
KEGG pathway smiz00511
Organism: Sphingobacterium mizutaii (Prokaryotes > Bacteria > Bacteroidota > Sphingobacterium)
Genes are placed on KEGG's reference pathway by orthology. The organism may not use every step.
Only part of this genome's gene assignments is listed here.
Class: Metabolism > Glycan biosynthesis and metabolism

## Genes
* nedA_2 (4412673_03723): Sialidase precursor [K01186; EC 3.2.1.18]
* lacZ_1 (4412673_00573): Beta-galactosidase [K01190; EC 3.2.1.23]
* lacZ_3 (4412673_03639): Beta-galactosidase [K01190; EC 3.2.1.23]
* xynC (4412673_00524): Glucuronoxylanase xynC precursor [K01201; EC 3.2.1.45]
* 4412673_00481: Alpha-L-fucosidase [K01206; EC 3.2.1.51]
* 4412673_00484: Alpha-L-fucosidase [K01206; EC 3.2.1.51]
* 4412673_02319: Alpha-L-fucosidase [K01206; EC 3.2.1.51]
* 4412673_03297: Alpha-L-fucosidase [K01206; EC 3.2.1.51]
* 4412673_00945: N(4)-(Beta-N-acetylglucosaminyl)-L-asparaginase precursor [K01444; EC 3.5.1.26]
* exo_I_1 (4412673_03419): Beta-hexosaminidase [K12373; EC 3.2.1.52]
* chb (4412673_03552): N,N'-diacetylchitobiase precursor [K12373; EC 3.2.1.52]
* 4412673_00491: Uncharacterised protein [K15923; EC 3.2.1.51]
* 4412673_03296: Uncharacterised protein [K15923; EC 3.2.1.51]
